Lanosterol biosynthesis in Candidozyma duobushaemuli

Class: Terpene metabolism. Proteins placed by automatic annotation (unreviewed entries).

Sub-pathway: lanosterol from farnesyl diphosphate
Step 1 of 3: squalene synthase (EC 2.5.1.21). Genes: CXQ87_005311 (A0A2V1AB89)
  2 (2E,6E)-farnesyl diphosphate + NADPH + H(+) = squalene + 2 diphosphate + NADP(+) [RHEA:32295]
  2 (2E,6E)-farnesyl diphosphate + NADH + H(+) = squalene + 2 diphosphate + NAD(+) [RHEA:32299]
Step 2 of 3: squalene monooxygenase (EC 1.14.14.17). Genes: CXQ87_002645 (A0A2V1AAK1)
  squalene + reduced [NADPH--hemoprotein reductase] + O2 = (S)-2,3-epoxysqualene + oxidized [NADPH--hemoprotein reductase] + H2O + H(+) [RHEA:25282]
